A KEGG organism pathway
Organism: Microbacterium oxydans (Prokaryotes > Bacteria > Actinomycetota > Microbacterium)
Projected from a reference pathway through KEGG orthologs, so not all of it need apply to this organism.

Genes:
* CVS54_00065: Aspartate racemase [K01779; EC 5.1.1.13]

The pathway described above: Nonribosomal peptide structures - Microbacterium oxydans
KEGG pathway moy01054
Class: Metabolism > Metabolism of terpenoids and polyketides
